One subsystem of EMBL GEMs Streptomyces venezuelae ATCC 15439, a genome-scale metabolic model of Streptomyces venezuelae ATCC 15439: 6 reactions and 6 genes.
The model file names no subsystems; reactions are grouped by the subsystem or pathway that their identifiers have in BiGG, VMH, KEGG or MetaCyc, so a group may be only a fragment of its pathway.

1. Acetyl CoA C acyltransferase  decanoyl CoA, EC 2.3.1.16
   Acetyl-CoA + Decanoyl CoA <=> 3-Oxododecanoyl-CoA + CoA  (cytosol)
   Genes: WP_055643099.1

2. Acetyl CoA C acyltransferase  dodecanoyl CoA
   Acetyl-CoA + Dodecanoyl CoA n C120CoA <=> 3-Oxotetradecanoyl-CoA + CoA  (cytosol)
   Genes: WP_055643099.1

3. Acyl CoA dehydrogenase  2 methylbutnoyl CoA, EC 1.3.99.2
   O2 + 2 2-Methylbutanoyl-CoA => 2 H2O + 2 Trans-2-Methylbut-2-enoyl-CoA  (cytosol)
   Genes: WP_055643342.1

4. Acyl CoA dehydrogenase  decanoyl CoA, EC 1.1.1, 1.3.99.3
   NAD+ + Decanoyl CoA <=> Trans-Dec-2-enoyl-CoA + H+ + NADH  (cytosol)
   Genes: WP_055644392.1 or WP_079037938.1

5. Acyl CoA dehydrogenase  dodecanoyl CoA
   NAD+ + Dodecanoyl CoA n C120CoA <=> H+ + NADH + Trans Dodec 2 enoyl CoA  (cytosol)
   Genes: WP_055644392.1 or WP_079037938.1

6. B-ketoacyl synthetase (n-C14:0), EC 2.3.1.41
   Acetyl-CoA + 17 H+ + 6 Malonyl-CoA + 12 NADPH => 6 CO2 + 7 CoA + 5 H2O + 12 NADP+ + Tetradecanoate (n-C14:0)  (cytosol)
   Genes: WP_055642735.1 and WP_055643742.1

Genes: WP_055643099.1, WP_055643342.1, WP_055644392.1, WP_079037938.1, WP_055642735.1, WP_055643742.1

Subsystem: Lipids